Glycolate biosynthesis in Onishia taeanensis

Class: Organic acid metabolism. Proteins placed by automatic annotation (unreviewed entries).

Sub-pathway: glycolate from 2-phosphoglycolate
Step 1 of 1: phosphoglycolate phosphatase (EC 3.1.3.18). Genes: SAMN05216571_101494 (A0A1G7NKR5)
  2-phosphoglycolate + H2O = glycolate + phosphate [RHEA:14369]
